# EGFR tyrosine kinase inhibitor resistance - Rhinolophus hipposideros (lesser horseshoe bat)
KEGG pathway rhii01521
Organism: Rhinolophus hipposideros (lesser horseshoe bat) (Eukaryotes > Animals > Mammals > Chiroptera)
Genes are placed on KEGG's reference pathway by orthology. The organism may not use every step.
Only part of this genome's gene assignments is listed here.
Class: Human Diseases > Drug resistance: antineoplastic

## Interactions and regulation (reference wiring, genes placed by orthology)
Key: -> activation, -| inhibition, => induced expression, =| repressed expression, --- binding, -+- dissociation, ..> indirect effect, -/- lost interaction, ... state change.
EGFR -> JAK1/JAK2; SRC; GAB1; PLCG1/PLCG2; SHC1 group (SHC1, SHC2, SHC3, SHC4)
SRC -> STAT3 (phosphorylation)
JAK1/JAK2 -> STAT3 (phosphorylation)
STAT3 --- STAT3
GAB1 -> PIK3CA group (PIK3CA, PIK3CD, PIK3CB, PIK3R1, PIK3R2, LOC308500685)
PIK3CA group -> Phosphatidylinositol-3,4,5-trisphosphate
Phosphatidylinositol-3,4,5-trisphosphate -> AKT2/AKT3/AKT1
AKT2/AKT3/AKT1 -> MTOR (phosphorylation)
AKT2/AKT3/AKT1 -| BAD; GSK3B; FOXO3 (phosphorylation)
MTOR -> RPS6KB1/RPS6KB2 (phosphorylation)
MTOR -| EIF4EBP1 (phosphorylation)
RPS6KB1/RPS6KB2 -> RPS6 group (RPS6, LOC308487548, LOC308492075, LOC308492433, LOC308494950, LOC308496749, LOC308505389, LOC308510245)
SHC1 group -> GRB2
GRB2 -> SOS2/SOS1
SOS2/SOS1 -> NRAS
NRAS -> RAF1/ARAF
RAF1/ARAF -> MAP2K2 (phosphorylation)
MAP2K2 -> MAPK1/MAPK3 (phosphorylation)
PLCG1/PLCG2 -> Diacylglycerol
Diacylglycerol -> PRKCA/PRKCB/PRKCG
PRKCA/PRKCB/PRKCG -> RAF1/ARAF (indirect effect)
Gefitinib (JP19/USAN/INN) -| EGFR (missing interaction)
EGFR -> JAK1/JAK2; SRC; GAB1; PLCG1/PLCG2; SHC1 group
Erlotinib (INN) -| EGFR (missing interaction)
NRG2 -> the complex of EGFR + ERBB3; ERBB3
ERBB3 -> JAK1/JAK2; SRC; GAB1; PLCG1/PLCG2; SHC1 group
the complex of EGFR + ERBB3 -> JAK1/JAK2; SRC; GAB1; PLCG1/PLCG2; SHC1 group
PTEN -| Phosphatidylinositol-3,4,5-trisphosphate (missing interaction)
HGF -> the complex of MET + ERBB3; MET
MET -> ERBB3 (phosphorylation)
MET -> JAK1/JAK2; SRC; GAB1; PLCG1/PLCG2; SHC1 group
the complex of MET + ERBB3 -> JAK1/JAK2; SRC; GAB1; PLCG1/PLCG2; SHC1 group
IGF1 -> IGF1R
IGF1R -> JAK1/JAK2; SRC; GAB1; PLCG1/PLCG2; SHC1 group
PDGFD/PDGFC -> PDGFRA/PDGFRB
PDGFRA/PDGFRB -> JAK1/JAK2; SRC; GAB1; PLCG1/PLCG2; SHC1 group
KDR -> JAK1/JAK2; SRC; GAB1; PLCG1/PLCG2; SHC1 group
NF1 -| NRAS (missing interaction)
BCL2L1 -| BAX
IL6 -> IL6R
IL6R -> JAK1/JAK2; SRC; GAB1; PLCG1/PLCG2; SHC1 group
FGFR2/FGFR3 -> JAK1/JAK2; SRC; GAB1; PLCG1/PLCG2; SHC1 group
AXL -> JAK1/JAK2; SRC; GAB1; PLCG1/PLCG2; SHC1 group
BCL2 -| BAX

## Genes
PIK3CA (308489018): phosphatidylinositol-4,5-bisphosphate 3-kinase catalytic subunit alpha/beta/delta [K00922; EC 2.7.1.153]
PIK3CD (308501275): phosphatidylinositol-4,5-bisphosphate 3-kinase catalytic subunit alpha/beta/delta [K00922; EC 2.7.1.153]
PIK3CB (308507213): phosphatidylinositol-4,5-bisphosphate 3-kinase catalytic subunit alpha/beta/delta [K00922; EC 2.7.1.153]
PTEN (308508443): phosphatidylinositol-3,4,5-trisphosphate 3-phosphatase and dual-specificity protein phosphatase PTEN [K01110; EC 3.1.3.16, 3.1.3.48, 3.1.3.67]
PLCG1 (308490903): phosphatidylinositol phospholipase C, gamma-1 [K01116; EC 3.1.4.11]
BAD (308504277): Bcl-2-antagonist of cell death [K02158]
BAX (308489750): apoptosis regulator BAX [K02159]
BCL2 (308510019): apoptosis regulator Bcl-2 [K02161]
PIK3R1 (308499960): phosphoinositide-3-kinase regulatory subunit alpha/beta/delta [K02649]
LOC308500685 (308500685): phosphoinositide-3-kinase regulatory subunit alpha/beta/delta [K02649]
PIK3R2 (308509166): phosphoinositide-3-kinase regulatory subunit alpha/beta/delta [K02649]
PRKCA (308488212): classical protein kinase C alpha type [K02677; EC 2.7.11.13]
LOC308487548 (308487548): small subunit ribosomal protein S6e [K02991]
LOC308492075 (308492075): small subunit ribosomal protein S6e [K02991]
LOC308492433 (308492433): small subunit ribosomal protein S6e [K02991]
LOC308494950 (308494950): small subunit ribosomal protein S6e [K02991]
LOC308496749 (308496749): small subunit ribosomal protein S6e [K02991]
RPS6 (308504786): small subunit ribosomal protein S6e [K02991]
LOC308505389 (308505389): small subunit ribosomal protein S6e [K02991]
LOC308510245 (308510245): small subunit ribosomal protein S6e [K02991]
GSK3B (308504421): glycogen synthase kinase 3 beta [K03083; EC 2.7.11.26]
SOS2 (308498430): son of sevenless [K03099]
SOS1 (308505887): son of sevenless [K03099]
EGFR (308510177): epidermal growth factor receptor [K04361; EC 2.7.10.1]
PDGFRA (308506297): platelet-derived growth factor receptor alpha [K04363; EC 2.7.10.1]
GRB2 (308489056): growth factor receptor-bound protein 2 [K04364]
RAF1 (308507257): RAF proto-oncogene serine/threonine-protein kinase [K04366; EC 2.7.11.1]
MAP2K2 (308508648): mitogen-activated protein kinase kinase 2 [K04369; EC 2.7.12.2]
MAPK1 (308492400): mitogen-activated protein kinase 1/3 [K04371; EC 2.7.11.24]
MAPK3 (308493891): mitogen-activated protein kinase 1/3 [K04371; EC 2.7.11.24]
JAK2 (308505255): Janus kinase 2 [K04447; EC 2.7.10.2]
AKT2 (308490466): RAC serine/threonine-protein kinase [K04456; EC 2.7.11.1]
AKT3 (308493304): RAC serine/threonine-protein kinase [K04456; EC 2.7.11.1]
AKT1 (308497689): RAC serine/threonine-protein kinase [K04456; EC 2.7.11.1]
BCL2L1 (308490939): Bcl-2-like 1 (apoptosis regulator Bcl-X) [K04570]
RPS6KB1 (308488818): ribosomal protein S6 kinase beta [K04688; EC 2.7.11.1]
RPS6KB2 (308504370): ribosomal protein S6 kinase beta [K04688; EC 2.7.11.1]
STAT3 (308488292): signal transducer and activator of transcription 3 [K04692]
IL6R (308487703): interleukin 6 receptor [K05055]
ERBB3 (308502591): receptor tyrosine-protein kinase erbB-3 [K05084; EC 2.7.10.1]
IGF1R (308493949): insulin-like growth factor 1 receptor [K05087; EC 2.7.10.1]
PDGFRB (308491704): platelet-derived growth factor receptor beta [K05089; EC 2.7.10.1]
FGFR2 (308507861): fibroblast growth factor receptor 2 [K05093; EC 2.7.10.1]
FGFR3 (308495614): fibroblast growth factor receptor 3 [K05094; EC 2.7.10.1]
KDR (308500102): kinase insert domain protein receptor [K05098; EC 2.7.10.1]
MET (308493087): proto-oncogene tyrosine-protein kinase Met [K05099; EC 2.7.10.1]
AXL (308489455): AXL receptor tyrosine kinase [K05115; EC 2.7.10.1]
IL6 (308510498): interleukin 6 [K05405]
PDGFD (308503664): platelet derived growth factor C/D [K05450]
PDGFC (308509594): platelet derived growth factor C/D [K05450]
NRG2 (308491689): neuregulin 2 [K05456]
IGF1 (308502349): insulin-like growth factor 1 [K05459]
HGF (308510175): hepatocyte growth factor [K05460]
SRC (308490806): tyrosine-protein kinase Src [K05704; EC 2.7.10.2]
PLCG2 (308489768): phosphatidylinositol phospholipase C, gamma-2 [K05859; EC 3.1.4.11]
SHC1 (308487384): SHC-transforming protein 1 [K06279]
MTOR (308501156): serine/threonine-protein kinase mTOR [K07203; EC 2.7.11.1]
EIF4EBP1 (308496951): eukaryotic translation initiation factor 4E binding protein 1 [K07205]
NRAS (308487838): GTPase NRas [K07828]
NF1 (308489134): neurofibromin 1 [K08052]
ARAF (308494660): A-Raf proto-oncogene serine/threonine-protein kinase [K08845; EC 2.7.11.1]
FOXO3 (308496287): forkhead box protein O3 [K09408]
GAB1 (308509580): GRB2-associated-binding protein 1 [K09593]
JAK1 (308500692): Janus kinase 1 [K11217; EC 2.7.10.2]
SHC2 (308508913): SHC-transforming protein 2 [K17447]
SHC3 (308505358): SHC-transforming protein 3 [K17448]
SHC4 (308498284): SHC-transforming protein 4 [K17449]
PRKCB (308493456): classical protein kinase C beta type [K19662; EC 2.7.11.13]
PRKCG (308490169): classical protein kinase C gamma type [K19663; EC 2.7.11.13]
